# Folate transport and metabolism - Halomonas kashgarensis
KEGG pathway hka04981
Organism: Halomonas kashgarensis (Prokaryotes > Bacteria > other Gammaproteobacteria > Halomonas)
Derived from the reference map by orthology, which does not show that the pathway is active here.
Only part of this genome's gene assignments is listed here.
Class: Organismal Systems > Digestive system

Genes
metH (R5M92_04755): 5-methyltetrahydrofolate--homocysteine methyltransferase [K00548; EC 2.1.1.13]
R5M92_07425: thymidylate synthase [K00560; EC 2.1.1.45]
glyA (R5M92_07865): glycine hydroxymethyltransferase [K00600; EC 2.1.2.1]
